Menaquinone biosynthesis in Streptomyces buecherae

Class: Quinol/quinone metabolism. Proteins placed by automatic annotation (unreviewed entries).

Sub-pathway: menaquinol from 1,4-dihydroxy-2-naphthoate
Step 2 of 2: demethylmenaquinone methyltransferase (EC 2.1.1.163). Genes: menG (HUT08_21495, A0A7H8NAW1)
  a 2-demethylmenaquinol + S-adenosyl-L-methionine = a menaquinol + S-adenosyl-L-homocysteine + H(+) [RHEA:42640]

Not placed at a step:
Member: futalosine hydrolase (EC 3.2.2.26). Genes: mqnB (HUT08_14295, A0A7H8N7I2)
  futalosine + H2O = dehypoxanthine futalosine + hypoxanthine [RHEA:25904]
Member: aminodeoxyfutalosine synthase (EC 2.5.1.120). Genes: mqnE (HUT08_21435, A0A7H8NAV8)
  3-[(1-carboxyvinyl)-oxy]benzoate + S-adenosyl-L-methionine + H2O = 6-amino-6-deoxyfutalosine + hydrogencarbonate + L-methionine + H(+) [RHEA:33075]
Member: cyclic dehypoxanthinyl futalosine synthase (EC 1.21.98.1). Genes: mqnC (HUT08_21485, A0A7H8NB08)
  dehypoxanthine futalosine + S-adenosyl-L-methionine = cyclic dehypoxanthinylfutalosinate + 5'-deoxyadenosine + L-methionine + H(+) [RHEA:33083]
Member: 5,8-dihydroxy-2-naphthoate synthase (EC 4.1.99.29). Genes: mqnD (HUT08_14300, A0A7H8N7V3)
  cyclic dehypoxanthinylfutalosinate = 1,4-dihydroxy-6-naphthoate + dihydroxyacetone [RHEA:33087]
Member: chorismate dehydratase (EC 4.2.1.151). Genes: mqnA (HUT08_21475, A0A7H8NB23)
  chorismate = 3-[(1-carboxyvinyl)-oxy]benzoate + H2O [RHEA:40051]
